A KEGG organism pathway
Organism: Thioclava nitratireducens (Prokaryotes > Bacteria > Alphaproteobacteria > Thioclava)
The steps and any description are KEGG's general ones. This genome's genes are matched to them by orthology.

Interactions and regulation (reference wiring, genes placed by orthology):
* BMG03_03765 [acrA]/BMG03_06240 [acrA]/BMG03_07395 [acrA] binds BMG03_03755 [acrB]/BMG03_06245 [acrB]/BMG03_07400 [acrB].
* The complex of BMG03_03765 [acrA]/BMG03_06240 [acrA]/BMG03_07395 [acrA] + BMG03_03755 [acrB]/BMG03_06245 [acrB]/BMG03_07400 [acrB] binds BMG03_17745 [tolC].
* BMG03_11310 [lpxA] activates KDO2-lipid A.

Genes:
* BMG03_12480: N-acetylmuramoyl-L-alanine amidase [K01448; EC 3.5.1.28]
* BMG03_02950: hypothetical protein [K19236]
* BMG03_06025: hypothetical protein [K19236]
* BMG03_16000: hypothetical protein [K19236]
* BMG03_07125: serine protease [K04771; EC 3.4.21.107]
* BMG03_18315: trypsin [K04771; EC 3.4.21.107]
* BMG03_03765: efflux transporter periplasmic adaptor subunit [K03585]
* BMG03_06240: efflux transporter periplasmic adaptor subunit [K03585]
* BMG03_07395: efflux transporter periplasmic adaptor subunit [K03585]
* BMG03_03755: multidrug efflux protein [K18138]
* BMG03_06245: multidrug efflux RND transporter permease [K18138]
* BMG03_07400: multidrug transporter AcrB [K18138]
* BMG03_17745: transporter [K12340]
* BMG03_11310: acyl-[acyl-carrier-protein]--UDP-N-acetylglucosamine O-acyltransferase [K00677; EC 2.3.1.129]
* BMG03_10820: hypothetical protein [K14205; EC 2.3.2.3]
* BMG03_19600: hypothetical protein [K14205; EC 2.3.2.3]
* BMG03_20215: hypothetical protein [K14205; EC 2.3.2.3]

This pathway is Cationic antimicrobial peptide (CAMP) resistance - Thioclava nitratireducens.
KEGG pathway thw01503
Class: Human Diseases > Drug resistance: antimicrobial
